Organism: Triticum dicoccoides
Source: MapMan bin assignment (PLAZA 5.0)

Genes assigned to this bin (9):
TRIDC2AG058960, TRIDC7BG060680, TRIDC6BG016130, TRIDC7AG065130, TRIDC7BG058640, TRIDC6AG018370, TRIDC7BG006490, LOC119328661, TRIDC2BG069850

MapMan bin: Protein homeostasis > ubiquitin-proteasome system > ubiquitin-fold protein conjugation > ubiquitin conjugation (ubiquitylation) > ubiquitin-fold protein (UBQ)
Identifier: 19.2.2.1.1
Parent bin: Protein homeostasis > ubiquitin-proteasome system > ubiquitin-fold protein conjugation > ubiquitin conjugation (ubiquitylation)
